TRNA-queuosine biosynthesis in Billgrantia pellis

Class: tRNA modification. Proteins placed by automatic annotation (unreviewed entries).

Member: preQ1 synthase (EC 1.7.1.13). Genes: queF (F0A17_14350, A0A7V7FZK0)
  7-aminomethyl-7-carbaguanine + 2 NADP(+) = 7-cyano-7-carbaguanine + 2 NADPH + 3 H(+) [RHEA:13409]
Member: tRNA-guanosine(34) preQ1 transglycosylase (EC 2.4.2.29). Genes: tgt (F0A17_09260, A0A7V7G0W4)
  7-aminomethyl-7-carbaguanine + guanosine(34) in tRNA = 7-aminomethyl-7-carbaguanosine(34) in tRNA + guanine [RHEA:24104]
Member: S-adenosylmethionine:tRNA ribosyltransferase-isomerase (EC 2.4.99.17). Genes: queA (F0A17_09255, A0A7V7G0R1)
  7-aminomethyl-7-carbaguanosine(34) in tRNA + S-adenosyl-L-methionine = epoxyqueuosine(34) in tRNA + adenine + L-methionine + 2 H(+) [RHEA:32155]
Member: epoxyqueuosine reductase (EC 1.17.99.6). Genes: queG (F0A17_06370, A0A7V7FZW9)
  epoxyqueuosine(34) in tRNA + AH2 = queuosine(34) in tRNA + A + H2O [RHEA:32159]
